Organism: Oryza sativa ssp. japonica
Source: MapMan bin assignment (PLAZA 5.0)

Genes assigned to this bin (2):
- LOC4350784 (protein SINE1)
- LOC4352837 (protein SINE1)

MapMan bin: Cytoskeleton organisation > nuclear dynamics > nuclear envelope to cytoskeleton bridging > actin cytoskeleton connecting factor (SINE)
Identifier: 20.4.1.1
Parent bin: Cytoskeleton organisation > nuclear dynamics > nuclear envelope to cytoskeleton bridging
